Path2Models BMID000000140925: C5-Branched dibasic acid metabolism
Organism: Desulfatibacillum alkenivorans (strain AK-01)
6 reactions and 14 genes.
The model assigns no subsystems; reactions are grouped by the KEGG pathway of their KEGG reaction, so a group may be only a fragment of its pathway. Arrows are two-way because the pipeline did not curate directions.

1. R03898 (MNXR15483_i), EC 4.2.1.35
   H2O + citraconate(2-) <-> D-erythro-3-methylmalate(2-)  (intracellular)
   Genes: Dalk_0180 or Dalk_0181

2. (2R,3S)-3-methylmalate:NAD+ oxidoreductase (MNXR14719_i), EC 1.1.1.85, 1.1.1.n5
   NADH(2-) + CO(2) + 2-oxobutanoate <-> D-erythro-3-methylmalate(2-) + NAD(+)  (intracellular)
   Genes: Dalk_1240

3. (R)-2-Methylmalate hydro-lyase (MNXR7636_i), EC 4.2.1.35
   H2O + citraconate(2-) <-> D-citramalate(2-)  (intracellular)
   Genes: Dalk_0180 or Dalk_0181

4. pyruvate:pyruvate acetaldehydetransferase (decarboxylating) (MNXR392_i), EC 2.2.1.6, 4.1.3.18
   H(+) + 2 pyruvate <-> CO(2) + 2-acetyllactate  (intracellular)
   Genes: Dalk_0560 or Dalk_0561 or Dalk_1397 or Dalk_4163 or Dalk_5019 or MetaCyc_GHP2_566_MONOMER or MetaCyc_GHP2_567_MONOMER

5. 2-Acetolactate carboxy-lyase (MNXR391_i), EC 4.1.1.5
   H(+) + 2-acetyllactate <-> CO(2) + (R)-acetoin  (intracellular)
   Genes: Dalk_4199 or MetaCyc_GHP2_4251_MONOMER

6. Itaconate:CoA ligase (ADP-forming) (MNXR3139_i), EC 6.2.1.5
   CoA + itaconate(2-) + ATP <-> itaconyl-CoA(5-) + ADP + phosphate  (intracellular)
   Genes: Dalk_3783 or Dalk_3784

Genes: Dalk_0180, Dalk_0181, Dalk_1240, Dalk_0560, Dalk_0561, Dalk_1397, Dalk_4163, Dalk_5019, MetaCyc_GHP2_566_MONOMER, MetaCyc_GHP2_567_MONOMER, Dalk_4199, MetaCyc_GHP2_4251_MONOMER, Dalk_3783, Dalk_3784